# RNA polymerase - Methanosphaera stadtmanae
KEGG pathway mst03020
Organism: Methanosphaera stadtmanae (Prokaryotes > Archaea > Methanobacteriota > Methanosphaera)
Genes are placed on KEGG's reference pathway by orthology. The organism may not use every step.
Class: Genetic Information Processing > Transcription

Genes
- rpoB1 (Msp_1374): RpoB1 [K03044; EC 2.7.7.6]
- rpoB2 (Msp_1375): RpoB2 [K03045; EC 2.7.7.6]
- rpoA1 (Msp_1373): RpoA1 [K03041; EC 2.7.7.6]
- rpoA2 (Msp_1372): RpoA2 [K03042; EC 2.7.7.6]
- rpoD (Msp_0868): RpoD [K03047; EC 2.7.7.6]
- rpoL (Msp_1535): RpoL [K03056; EC 2.7.7.6]
- rpoE1 (Msp_0624): RpoE1 [K03049; EC 2.7.7.6]
- Msp_1543: conserved hypothetical protein [K03051; EC 2.7.7.6]
- rpoH (Msp_1376): RpoH [K03053; EC 2.7.7.6]
- rpoK (Msp_0863): RpoK [K03055; EC 2.7.7.6]
- rpoN (Msp_0864): RpoN [K03058; EC 2.7.7.6]
